L-tryptophan degradation via kynurenine pathway in Knoellia koreensis

Class: Amino-acid degradation. Proteins placed by automatic annotation (unreviewed entries).

Sub-pathway: L-kynurenine from L-tryptophan
Step 1 of 2: tryptophan 2,3-dioxygenase (EC 1.13.11.11). Genes: kynA (HJG52_10595, A0A849HGS6)
  L-tryptophan + O2 = N-formyl-L-kynurenine [RHEA:24536]
